Secondary metabolism > terpenoids > carotenoid biosynthesis > xanthophylls > carotenoid hydroxylase activities > carotenoid hydroxylase
Lotus japonicus, MapMan bin assignment (PLAZA 5.0)

Identifier: 9.1.6.2.1.4
Parent bin: Secondary metabolism > terpenoids > carotenoid biosynthesis > xanthophylls > carotenoid hydroxylase activities

Genes assigned to this bin (1):
- LjContig00222g0002891
